Wybutosine-tRNA(Phe) biosynthesis in Sitta europaea

Class: tRNA modification. Proteins placed by automatic annotation (unreviewed entries).

Member: tRNA 4-demethylwyosine synthase (AdoMet-dependent) (EC 4.1.3.44). Genes: Tyw1 (SITEUR_R00477, A0A7L1VER4)
  N(1)-methylguanosine(37) in tRNA(Phe) + pyruvate + S-adenosyl-L-methionine = 4-demethylwyosine(37) in tRNA(Phe) + 5'-deoxyadenosine + L-methionine + CO2 + H2O [RHEA:36347]
Member: tRNA(Phe) 7-[(3-amino-3-carboxypropyl)-4-demethylwyosine(37)-N(4)]-methyltransferase (EC 2.1.1.282). Genes: Tyw3 (SITEUR_R08502, A0A7L1VGQ9)
  4-demethyl-7-[(3S)-3-amino-3-carboxypropyl]wyosine(37) in tRNA(Phe) + S-adenosyl-L-methionine = 7-[(3S)-3-amino-3-carboxypropyl]wyosine(37) in tRNA(Phe) + S-adenosyl-L-homocysteine + H(+) [RHEA:36635]
Member: tRNA(Phe) {7-[3-amino-3-(methoxycarbonyl)propyl]wyosine(37)-N}-methoxycarbonyltransferase (EC 2.3.1.231); tRNA(Phe) [7-(3-amino-3-carboxypropyl)wyosine(37)-O]-methyltransferase (EC 2.1.1.290). Genes: Lcmt2 (SITEUR_R09951, A0A7L1V835)
  7-[(3S)-(3-amino-3-methoxycarbonyl)propyl]wyosine(37) in tRNA(Phe) + S-adenosyl-L-methionine + CO2 = wybutosine(37) in tRNA(Phe) + S-adenosyl-L-homocysteine + 2 H(+) [RHEA:37119]
  7-[(3S)-3-amino-3-carboxypropyl]wyosine(37) in tRNA(Phe) + S-adenosyl-L-methionine = 7-[(3S)-(3-amino-3-methoxycarbonyl)propyl]wyosine(37) in tRNA(Phe) + S-adenosyl-L-homocysteine [RHEA:36903]
